Retinol metabolism in Anas platyrhynchos

Class: Cofactor metabolism. Proteins placed by automatic annotation (unreviewed entries).

Member: NADP-retinol dehydrogenase (EC 1.1.1.300). Genes: Anapl_06202 (R0L3D5)
  all-trans-retinol + NADP(+) = all-trans-retinal + NADPH + H(+) [RHEA:25033]
